Trichuris-muris-Bay-2023-iTMU798 (StochasticBiology/MROs): Cysteine and methionine metabolism
Organism: Trichuris muris
5 reactions and 4 genes.
The model file names no subsystems; reactions are grouped by the subsystem or pathway that their identifiers have in BiGG, VMH, KEGG or MetaCyc, so a group may be only a fragment of its pathway.

1. KEGG:R04861 (WBPTMR0139)
   H2O + 3-Sulfinylpyruvate -> pyruvate + 3 H(+) + sulfite  (cytosol)
   Genes: no_gene_association

2. RHEA:24931 (WBPTMR0141), EC 4.4.1.1, 4.4.1.28
   H2O + L-cysteine <-> pyruvate + hydrogen sulfide + H(+) + NH4(+)  (cytosol)
   Genes: TMUE_1000005541

3. KEGG:R04861 (WBPTMR0140)
   H2O + 3-Sulfinylpyruvate -> pyruvate + 3 H(+) + sulfite  (mitochondria)
   Genes: no_gene_association

4. RHEA:21820 (WBPTMR0146), EC 2.1.1.10
   S-adenosyl-L-methionine + L-homocysteine -> L-methionine + S-adenosyl-L-homocysteine + H(+)  (cytosol)
   Genes: TMUE_2000008732

5. KEGG:R03104 (WBPTMR0147), EC 1.1.1.27
   NAD(+) + 3-Mercaptolactate <-> 3-mercaptopyruvate + NADH + 2 H(+)  (cytosol)
   Genes: TMUE_1000005352

Genes: no_gene_association, TMUE_1000005541, TMUE_2000008732, TMUE_1000005352